L-histidine degradation into L-glutamate in Pyrobaculum oguniense TE7

Class: Amino-acid degradation. Proteins placed by automatic annotation (unreviewed entries).

Sub-pathway: N-formimidoyl-L-glutamate from L-histidine
Step 2 of 3: urocanate hydratase (EC 4.2.1.49). Genes: Pogu_0722 (H6Q7K5)
  4-imidazolone-5-propanoate = trans-urocanate + H2O [RHEA:13101]
Step 3 of 3: imidazolonepropionase (EC 3.5.2.7). Genes: hutI (Pogu_0723, H6Q7K6)
  4-imidazolone-5-propanoate + H2O = N-formimidoyl-L-glutamate [RHEA:23660]
